Pathway: Lipopolysaccharide biosynthesis - Neisseria meningitidis M01-240355 (serogroup B)
KEGG pathway nms00540
Organism: Neisseria meningitidis M01-240355 (serogroup B) (Prokaryotes > Bacteria > Betaproteobacteria > Neisseria)
Derived from the reference map by orthology, which does not show that the pathway is active here.
Class: Metabolism > Glycan biosynthesis and metabolism

KDO2-lipid A biosynthesis, Raetz pathway, LpxL-LpxM type (module M00060, partly present):
(1) UDP-N-acetyl-alpha-D-glucosamine => UDP-3-O-(3-hydroxytetradecanoyl)-N-acetylglucosamine. (3R)-3-Hydroxytetradecanoyl-[acyl-carrier protein] + UDP-N-acetyl-alpha-D-glucosamine <=> Acyl-carrier protein + UDP-3-O-(3-hydroxytetradecanoyl)-N-acetylglucosamine (R04567, EC 2.3.1.129). Catalysed by UDP-N-acetylglucosamine acyltransferase: lpxA (NMBM01240355_0180).
(2) UDP-3-O-(3-hydroxytetradecanoyl)-N-acetylglucosamine => UDP-3-O-(3-hydroxytetradecanoyl)-D-glucosamine. UDP-3-O-(3-hydroxytetradecanoyl)-N-acetylglucosamine + H2O <=> UDP-3-O-(3-hydroxytetradecanoyl)-D-glucosamine + Acetate (R04587, EC 3.5.1.108). Catalysed by UDP-3-O-[3-hydroxymyristoyl] N-acetylglucosamine deacetylase: lpxC (NMBM01240355_0017).
(3) UDP-3-O-(3-hydroxytetradecanoyl)-D-glucosamine => UDP-2,3-bis(3-hydroxytetradecanoyl)glucosamine. UDP-3-O-(3-hydroxytetradecanoyl)-D-glucosamine + (3R)-3-Hydroxytetradecanoyl-[acyl-carrier protein] <=> UDP-2,3-bis(3-hydroxytetradecanoyl)glucosamine + Acyl-carrier protein (R04550, EC 2.3.1.191). Catalysed by UDP-3-O-[3-hydroxymyristoyl] glucosamine N-acyltransferase: lpxD (NMBM01240355_0183).
(4) UDP-2,3-bis(3-hydroxytetradecanoyl)glucosamine => Lipid X. UDP-2,3-bis(3-hydroxytetradecanoyl)glucosamine + H2O <=> UMP + Lipid X (R04549, EC 3.6.1.54). Catalysed by UDP-2,3-diacylglucosamine hydrolase: lpxH (NMBM01240355_0542).
(5) UDP-2,3-bis(3-hydroxytetradecanoyl)glucosamine + Lipid X => Lipid A disaccharide. UDP-2,3-bis(3-hydroxytetradecanoyl)glucosamine + Lipid X <=> UDP + Lipid A disaccharide (R04606, EC 2.4.1.182). Catalysed by lipid-A-disaccharide synthase: lpxB (NMBM01240355_0203).
(6) Lipid A disaccharide => 2,3,2'3'-Tetrakis(3-hydroxytetradecanoyl)-D-glucosaminyl-1,6-beta-D-glucosamine 1,4'-bisphosphate. ATP + Lipid A disaccharide <=> ADP + 2,3,2'3'-Tetrakis(3-hydroxytetradecanoyl)-D-glucosaminyl-1,6-beta-D-glucosamine 1,4'-bisphosphate (R04657, EC 2.7.1.130). Catalysed by tetraacyldisaccharide 4'-kinase: lpxK (NMBM01240355_0670).
(7) 2,3,2'3'-Tetrakis(3-hydroxytetradecanoyl)-D-glucosaminyl-1,6-beta-D-glucosamine 1,4'-bisphosphate => 3-Deoxy-D-manno-octulosonyl-lipid IV(A). 2,3,2'3'-Tetrakis(3-hydroxytetradecanoyl)-D-glucosaminyl-1,6-beta-D-glucosamine 1,4'-bisphosphate + CMP-3-deoxy-D-manno-octulosonate <=> 3-Deoxy-D-manno-octulosonyl-lipid IV(A) + CMP (R04658, EC 2.4.99.12). Catalysed by 3-deoxy-D-manno-octulosonic-acid transferase: waaA (NMBM01240355_0015).
(8) 3-Deoxy-D-manno-octulosonyl-lipid IV(A) => KDO2-lipid IVA. 3-Deoxy-D-manno-octulosonyl-lipid IV(A) + CMP-3-deoxy-D-manno-octulosonate <=> KDO2-lipid IVA + CMP (R05074, EC 2.4.99.13). Catalysed by 3-deoxy-D-manno-octulosonic-acid transferase: waaA.
(9) KDO2-lipid IVA => Lauroyl-KDO2-lipid IV(A). Dodecanoyl-[acyl-carrier protein] + KDO2-lipid IVA <=> Lauroyl-KDO2-lipid IV(A) + Acyl-carrier protein (R05146, EC 2.3.1.241). Catalysed by Kdo2-lipid IVA lauroyltransferase/acyltransferase: NMBM01240355_1346, NMBM01240355_1726.
(10) Lauroyl-KDO2-lipid IV(A) => KDO2-lipid A. Reaction R05075. No gene is listed for this step.

Further reactions:
- 1-Dephospho-KDO2-lipid A => 1-PEtN-KDO2-lipid A. Phosphatidylethanolamine + 1-Dephospho-KDO2-lipid A <=> Diacylglycerol + 1-PEtN-KDO2-lipid A (R12202, EC 2.7.8.43). Catalysed by lipid A ethanolaminephosphotransferase: NMBM01240355_1557.
- KDO2-lipid A => KDO2-lipid A 1-(2-aminoethyl diphosphate). Phosphatidylethanolamine + KDO2-lipid A <=> Diacylglycerol + KDO2-lipid A 1-(2-aminoethyl diphosphate) (R11555, EC 2.7.8.43). Catalysed by lipid A ethanolaminephosphotransferase: NMBM01240355_1557.
- KDO2-lipid A 1-(2-aminoethyl diphosphate) => KDO2-lipid A 1,4'-bis(2-aminoethyl diphosphate). Phosphatidylethanolamine + KDO2-lipid A 1-(2-aminoethyl diphosphate) <=> Diacylglycerol + KDO2-lipid A 1,4'-bis(2-aminoethyl diphosphate) (R11557, EC 2.7.8.43). Catalysed by lipid A ethanolaminephosphotransferase: NMBM01240355_1557.
- Octadecanoyl-[acyl-carrier protein] + H. pylori KDO2-lipid IVA <=> Stearoyl-KDO2-lipid IVA + Acyl-carrier protein (R12193, EC 2.3.1.-). Catalysed by Kdo2-lipid IVA lauroyltransferase/acyltransferase: NMBM01240355_1346, NMBM01240355_1726.
- 3-Deoxy-D-manno-octulosonyl-lipid IV(A) + CMP-3-deoxy-D-manno-octulosonate <=> Di[3-deoxy-D-manno-octulosonyl]-lipid IV(A) + CMP (R06285, EC 2.4.99.13). Catalysed by 3-deoxy-D-manno-octulosonic-acid transferase: waaA.

Other genes on the map:
- rfaC (NMBM01240355_2090): lipopolysaccharide heptosyltransferase I [K02841; EC 2.4.99.23]
- rfaF (NMBM01240355_1450): lipopolysaccharide heptosyltransferase II [K02843; EC 2.4.99.24]
